Prostaglandin biosynthesis in Eudyptes filholi

Class: Lipid metabolism. Proteins placed by automatic annotation (unreviewed entries).

Member: prostaglandin-E synthase (EC 5.3.99.3). Genes: PTGES2 (FQV13_0015485, A0A8K0BG49)
  prostaglandin H2 = prostaglandin E2 [RHEA:12893]
  prostaglandin H2 = (12S)-hydroxy-(5Z,8E,10E)-heptadecatrienoate + malonaldehyde [RHEA:48644]
Member. Genes: PTGS1 (FQV13_0002423, A0A8K0BGA1)
  (9Z,12Z)-octadecadienoate + AH2 + O2 = (9R)-hydroxy-(10E,12Z)-octadecadienoate + A + H2O [RHEA:75447]
  (9Z,12Z)-octadecadienoate + AH2 + O2 = (9S)-hydroxy-(10E,12Z)-octadecadienoate + A + H2O [RHEA:75459]
  (9Z,12Z)-octadecadienoate + AH2 + O2 = (13S)-hydroxy-(9Z,11E)-octadecadienoate + A + H2O [RHEA:75451]
  (9Z,12Z)-octadecadienoate + AH2 + O2 = (13R)-hydroxy-(9Z,11E)-octadecadienoate + A + H2O [RHEA:75455]
